Gut microbiome atlas model msp_0088: Reactions with no subsystem (part 1 of 3)
Organism: Butyricimonas sp. Marseille-P3923 (metagenomic species pangenome msp_0088)
499 reactions.

reaction | equation | compartment | EC | gene rule | PMID
rxn00031: Raffinose:raffinose alpha-D-galactosyltransferase | 2 Melitose <-> Sucrose + 1F-alpha-D-Galactosylraffinose | cytosol | 2.4.1.166 | - | -
rxn00067: CoA:NAD+ oxidoreductase | NADH + H+ + CoA-disulfide -> NAD + 2 CoA | cytosol | 1.8.1.14 | - | -
rxn00070: glutathione:NAD+ oxidoreductase | NADH + H+ + Oxidized glutathione -> NAD + 2 GSH | cytosol | 1.8.1.7 | - | -
Biomass_Bacteria | 54.613 H2O + 59.98 ATP + 0.001787 NAD + 4.5e-05 NADH + 0.000335 NADPH + 0.000112 NADP + 0.000168 CoA + 0.01128 NH3 + 0.000223 FAD + 0.000223 Pyridoxal phosphate + 0.000223 S-Adenosyl-L-methionine + 0.000279 Acetyl-CoA + 0.2557 L-Glutamate + 0.000223 Heme + 0.003008 Mn2+ + 0.5953 Glycine + 0.003008 Zn2+ + 0.4991 L-Alanine + 0.2091 GTP + 0.3334 L-Lysine + 0.2342 L-Aspartate + 0.000223 GSH + 0.00376 Sulfate + 0.2874 L-Arginine + 0.1298 CTP + 0.2557 L-Glutamine + 0.2097 L-Serine + 0.000223 TPP + 0.003008 Cu2+ + 0.1493 L-Methionine + 0.1401 UTP + 0.004512 Ca2+ + 0.05523 L-Tryptophan + 0.18 L-Phenylalanine + 0.134 L-Tyrosine + 3.1e-05 Malonyl-CoA + 9.8e-05 Succinyl-CoA + 0.08899 L-Cysteine + 0.000223 Tetrahydrofolate + 0.004512 Cl- + 0.4378 L-Leucine + 0.02481 dATP + 0.03327 Putrescine + 0.0921 L-Histidine + 0.000223 5-10-Methylenetetrahydrofolate + 0.2148 L-Proline + 0.2342 L-Asparagine + 0.003008 Co2+ + 0.4119 L-Valine + 0.2465 L-Threonine + 0.000223 10-Formyltetrahydrofolate + 0.000223 Chorismate + 0.000223 Riboflavin + 0.02561 dGTP + 0.007519 Mg + 0.006744 Spermidine + 0.2823 L-Isoleucine + 0.000223 5-Methyltetrahydrofolate + 0.02561 dCTP + 0.02481 TTP + 0.000223 Siroheme + 5.5e-05 Bactoprenyl diphosphate + 0.006767 Fe2+ + 0.006767 fe3 + 0.001345 two linked disacharide tripeptide murein units (uncrosslinked, middle of chain) + 0.000605 two disacharide linked murein units, tripeptide crosslinked tetrapeptide (A2pm->D-ala) (middle of chain) + 0.005381 two linked disacharide tetrapeptide murein units (uncrosslinked, middle of chain) + 0.005448 two disacharide linked murein units, tetrapeptide corsslinked tetrapeptide (A2pm->D-ala) (middle of chain) + 0.000673 three disacharide linked murein units (tetrapeptide crosslinked tetrapeptide (A2pm->D-ala) & tetrapeptide corsslinked tetrapeptide (A2pm->D-ala)) (middle of chain) -> 59.81 ADP + 58.8062 Phosphate + 0.7498 PPi + 59.81 H+ + Biomass | cytosol | - | - | -
rxn00106: Triphosphate phosphohydrolase | Phosphate + PPi -> H2O + Triphosphate | cytosol | 3.6.1.25, 3.6.1.1 | - | -
rxn10052: adenylate kinase (Inorganic triphosphate) | AMP + H+ + Triphosphate <-> ADP + PPi | cytosol | 2.7.4.3 | - | -
rxn00137: Adenosine 3',5'-bisphosphate 3'(2')-phosphohydrolase | H2O + Adenosine 3-5-bisphosphate -> Phosphate + AMP + H+ | cytosol | 3.1.3.7 | - | -
rxn00142: S-Adenosyl-L-homocysteine aminohydrolase | NH3 + S-Inosyl-L-homocysteine -> H2O + S-Adenosyl-homocysteine + H+ | cytosol | 3.5.4.28 | - | -
rxn04046: S-adenosyl-L-methionine:cobalt-factor-II C20-methyltransferase | S-Adenosyl-L-methionine + Cobalt-precorrin 2 <-> S-Adenosyl-homocysteine + H+ + Cobalt-precorrin 3 | cytosol | 2.1.1.151 | - | -
rxn09557: uroporphyrinogen methyltransferase | 2 S-Adenosyl-L-methionine + UroporphyrinogenIII <-> 2 S-Adenosyl-homocysteine + 4 H+ + Sirohydrochlorin | cytosol | 2.1.1.107 | - | -
rxn12221: sirohydrochlorin ferrochelatase | Fe2+ + Sirohydrochlorin <-> 2 H+ + Siroheme | cytosol | - | - | -
rxn00273: Acetyl-CoA:glycine C-acetyltransferase | CoA + 2-Amino-acetoacetate -> Acetyl-CoA + Glycine | cytosol | 2.3.1.29 | - | -
rxn01133: Acetyl-CoA:maltose O-acetyltransferase | Acetyl-CoA + Maltose -> CoA + Acetyl-maltose | cytosol | 2.3.1.79 | - | -
rxn01379: Acetyl-CoA:kanamycin-B N6'-acetyltransferase | Acetyl-CoA + Bekanamycin -> CoA + H+ + N6'-Acetylkanamycin-B | cytosol | 2.3.1.82 | - | -
rxn01998: dTDP-4-acetamido-4,6-dideoxy-D-glucose:2-oxoglutarate | CoA + 2-Oxoglutarate + H+ + dTDP-4-acetamido-4,6-dideoxy-D-glucose <-> Acetyl-CoA + L-Glutamate + dTDP-4-oxo-6-deoxy-D-glucose | cytosol | 2.6.1.33 | - | -
rxn02199: Acetyl-CoA:chloramphenicol O3-acetyltransferase | Acetyl-CoA + Chloramphenicol -> CoA + Chloramphenicol 3-acetate | cytosol | 2.3.1.28 | - | -
rxn05833: Acyl-CoA:acetate CoA-transferase | Acetate + Acyl-CoA <-> Acetyl-CoA + Alkanate | cytosol | 2.8.3.8 | - | -
rxn06190: Acyl-CoA:beta-D-galactoside 6-acetyltransferase | Acetyl-CoA + beta-D-Galactoside -> CoA + 6-Acetyl-beta-D-galactoside | cytosol | 2.3.1.18 | - | -
rxn08607: D-glucose O-acetyltransferase | Acetyl-CoA + D-Glucose -> CoA + 6-Acetyl-D-glucose | cytosol | 2.3.1.79 | - | -
rxn08733: Acetyl-CoA:hexanoate-CoA transferase | Acetyl-CoA + Hexanoate <-> Acetate + Hexanoyl-CoA | cytosol | 2.8.3.8 | - | -
rxn09265: Spermidine acetyltransferase (N8) | Acetyl-CoA + Spermidine -> CoA + H+ + N8-Acetylspermidine | cytosol | 2.3.1.57 | - | -
rxn09949: Spermidine acetyltransferase (spermine) | 2 Acetyl-CoA + Spermine -> 2 CoA + 2 H+ + N1,N12-Diacetylspermine | cytosol | 2.3.1.57 | - | -
rxn12676: Enoyl-CoA hydratase/aldolase | H2O + 4-Coumaroyl-CoA <-> Acetyl-CoA + p-Hydroxybenzaldehyde | cytosol | - | - | -
rxn13207: 4-hydroxybenzoyl-CoA formation | H2O + NAD + CoA + 4-Coumaroyl-CoA <-> NADH + Acetyl-CoA + H+ + 4-hydroxybenoyl-CoA | cytosol | - | - | -
rxn14279: acetyl-CoA:phosphinothricin N-acetyltransferase | Acetyl-CoA + Phosphinothricin <-> CoA + N-Acetylphinothricin | cytosol | 2.3.1.183 | - | -
rxn13208: 4-hydroxybenzoate formation | H2O + 4-hydroxybenoyl-CoA <-> CoA + H+ + 4-Hydroxybenzoate | cytosol | - | - | -
rxn12239: 4-hydroxy-benzyl-alcohol dehydrogenase | NAD + 4-Hydroxy-benzylalcohol <-> NADH + H+ + p-Hydroxybenzaldehyde | cytosol | - | - | -
rxn01210: 10-Formyltetrahydrofolate:L-glutamate ligase (ADP-forming) | ATP + L-Glutamate + 10-Formyltetrahydrofolate -> ADP + Phosphate + H+ + 10-Formyl-THF-L-glutamate | cytosol | 6.3.2.12, 6.3.2.17 | - | -
rxn06882: 10-Formyltetrahydrofolyl L-glutamate:L-glutamate gamma-ligase | ATP + L-Glutamate + 10-Formyl-THF-L-glutamate -> ADP + Phosphate + H+ + 10-Formyl-THF-polyglutamate | cytosol | 6.3.2.17 | - | -
rxn02339: 4-Hydroxy-L-glutamate:2-oxoglutarate aminotransferase | 2-Oxoglutarate + 4-Hydroxy-L-glutamate <-> L-Glutamate + 4-Hydroxy-2-oxoglutarate | cytosol | 2.6.1.23, 2.6.1.1 | - | -
rxn04286 | dTDP-4-oxo-6-deoxy-D-glucose <-> dTDP-3-oxo-6-deoxy-D-glucose | cytosol | - | - | -
rxn03094: Glycodeoxycholate amidohydrolase | H2O + Glycodeoxycholate <-> Glycine + Deoxycholate | cytosol | 3.5.1.24 | - | -
rxn08133: aminopeptidase (pro-gly) | H2O + L-Prolinylglycine <-> Glycine + L-Proline | cytosol | 3.4.11.2 | - | -
rxn09499: glycine-cleavage complex (lipoamide), mitochondrial | Glycine + H+ + Lipoamide <-> CO2 + S-aminomethyldihydrolipoamide | cytosol | 1.4.4.2 | - | -
rxn09498: glycine-cleavage system (lipoamide) irreversible, mitochondrial | Tetrahydrofolate + S-aminomethyldihydrolipoamide <-> NH3 + 5-10-Methylenetetrahydrofolate + Dihydrolipoamide | cytosol | 2.1.2.10 | - | -
rxn00909: 5-Methyltetrahyfrofolate:(acceptor) oxidoreductase | 5-10-Methylenetetrahydrofolate + FADH2 <-> FAD + 5-Methyltetrahydrofolate | cytosol | 1.5.1.20, 1.7.99.5 | - | -
rxn11007: TMDSf | 5-10-Methylenetetrahydrofolate + dUMP + FMNH2 <-> FMN + Tetrahydrofolate + dTMP | cytosol | 2.1.1.45 | - | -
rxn10951: PDH2 | CoA + Pyruvate + FMN + H+ -> CO2 + Acetyl-CoA + FMNH2 | cytosol | 1.2.7.1 | - | -
rxn00685: 5,6,7,8-Tetrahydrofolate:NAD+ oxidoreductase | NAD + Tetrahydrofolate -> NADH + 3 H+ + Folate | cytosol | 1.5.1.3 | - | -
rxn00687: 5,6,7,8-Tetrahydrofolate:NADP+ oxidoreductase | NADP + Tetrahydrofolate -> NADPH + 3 H+ + Folate | cytosol | 1.5.1.3 | - | -
rxn01241: Dihydrolipoamide:NAD+ oxidoreductase | NAD + Dihydrolipoamide <-> NADH + H+ + Lipoamide | cytosol | 1.8.1.4 | - | -
rxn03095: Taurodeoxycholate amidohydrolase | H2O + Taurodeoxycholate <-> Taurine + Deoxycholate | cytosol | 3.5.1.24 | - | -
rxn00558: D-Glucose-6-phosphate ketol-isomerase | D-glucose-6-phosphate <-> D-fructose-6-phosphate | cytosol | 5.3.1.9 | - | -
rxn00551: Pyrophosphate:D-fructose-6-phosphate 1-phosphotransferase | PPi + D-fructose-6-phosphate -> Phosphate + H+ + D-fructose-1,6-bisphosphate | cytosol | 2.7.1.90 | - | -
rxn00554: CTP:D-fructose-6-phosphate 1-phosphotransferase | CTP + D-fructose-6-phosphate -> CDP + D-fructose-1,6-bisphosphate | cytosol | 2.7.1.11 | - | -
rxn00411: CTP:pyruvate O2-phosphotransferase | Phosphoenolpyruvate + CDP -> Pyruvate + CTP | cytosol | 2.7.1.40 | - | -
rxn00950: Cystathionine L-homocysteine-lyase (deaminating) | H2O + Cystathionine <-> NH3 + Pyruvate + Homocysteine | cytosol | 4.4.1.8 | - | -
rxn02650: (2S)-2-{[1-(R)-carboxyethyl]amino}pentanoate dehydrogenase (NAD+, | NADH + Pyruvate + H+ + L-Norvaline -> H2O + NAD + (2S)-2-{[1-(R)-Carboxyethyl]amino}pentanoate | cytosol | 1.5.1.28 | - | -
rxn05938 | CoA + Pyruvate + Oxidizedferredoxin -> CO2 + Acetyl-CoA + H+ + Reducedferredoxin | cytosol | 1.2.7.1 | - | -
rxn05937: Ferredoxin:NADP+ oxidoreductase | NADP + H+ + Reducedferredoxin <-> NADPH + Oxidizedferredoxin | cytosol | 1.18.1.2 | - | -
rxn05759: Reduced ferredoxin:H+ oxidoreductase | 2 Oxidizedferredoxin + H2 -> 2 H+ + 2 Reducedferredoxin | cytosol | 1.12.7.2 | - | -
rxn05939: 2-oxoglutarate synthase (rev) | CO2 + H+ + Succinyl-CoA + Reducedferredoxin <-> CoA + 2-Oxoglutarate + Oxidizedferredoxin | cytosol | 1.2.7.3 | - | -
rxn11732 | NADH + 2-Oxoglutarate + H+ -> NAD + 2-Hydroxyglutarate | cytosol | 1.1.1.95 | - | -
rxn05940: 2-oxobutanoate:ferredoxin 2-oxidoreductase (CoA-propionylating) | CoA + 2-Oxobutyrate + Oxidizedferredoxin <-> CO2 + H+ + Propionyl-CoA + Reducedferredoxin | cytosol | 1.2.7.1, 1.2.7.2 | - | -
rxn07193: 3-(indol-3-yl)pyruvate:ferredoxin oxidoreductase | CO2 + H+ + S-2-(Indol-3-yl)acetyl-CoA + Reducedferredoxin -> CoA + Indolepyruvate + Oxidizedferredoxin | cytosol | 1.2.7.8 | - | -
rxn13147: Hypothetical enzyme | H2O + Pyruvate + Glyceraldehyde3-phosphate -> Phosphate + CO2 + 1-Deoxy-D-xylulose | cytosol | - | - | -
rxn10816: thiazole synthesis from xylulose | L-Tyrosine + L-Cysteine + 1-Deoxy-D-xylulose -> H2O + CO2 + NH3 + Pyruvate + 2 H+ + 4-Methyl-5--2-hydroxyethyl-thiazole + 4-Hydroxy-benzylalcohol | cytosol | - | - | -
rxn90004 | Pyruvate + dCTP <-> Phosphoenolpyruvate + dCDP | cytosol | 2.7.1.40 | - | -
rxn00460: UTP:pyruvate O2-phosphotransferase | UDP + Phosphoenolpyruvate -> Pyruvate + UTP | cytosol | 2.7.1.40 | - | -
rxn90005 | Pyruvate + TTP <-> Phosphoenolpyruvate + dTDP | cytosol | 2.7.1.40 | - | -
rxn00517: ITP:pyruvate O2-phosphotransferase | Phosphoenolpyruvate + IDP -> Pyruvate + ITP | cytosol | 2.7.1.40 | - | -
rxn00557: ITP:D-fructose-6-phosphate 1-phosphotransferase | ITP + D-fructose-6-phosphate -> IDP + D-fructose-1,6-bisphosphate | cytosol | 2.7.1.11 | - | -
rxn08067: adentylate kinase (ITP) | AMP + ITP <-> ADP + IDP | cytosol | 2.7.4.3 | - | -
rxn01348: ITP:Sedoheptulose 7-phosphate 1-phosphotransferase | ITP + Sedoheptulose7-phosphate -> IDP + Sedoheptulose 1,7-bisphosphate | cytosol | 2.7.1.11 | - | -
rxn00556: UTP:D-fructose-6-phosphate 1-phosphotransferase | UTP + D-fructose-6-phosphate -> UDP + D-fructose-1,6-bisphosphate | cytosol | 2.7.1.11 | - | -
rxn01347: UTP:Sedoheptulose 7-phosphate 1-phosphotransferase | UTP + Sedoheptulose7-phosphate -> UDP + Sedoheptulose 1,7-bisphosphate | cytosol | 2.7.1.11 | - | -
rxn09486: UDP-N-acetylglucosamine diphosphorylase | UTP + N-Acetyl-D-glucosamine1-phosphate <-> PPi + UDP-N-acetyl-D-galactosamine | cytosol | 2.7.7.23 | - | -
rxn06741: UDP-N-acetyl-D-galactosamine:D-glucuronyl-N-acetyl-1,3-beta-D- | UDP-N-acetyl-D-galactosamine + D-Glucuronyl-N-acetyl-1,3-beta-D-galactosaminylproteoglycan <-> UDP + N-Acetyl-beta-D-galactosaminyl-1,4-beta-D-glucuronyl-N-acetyl-1,3- beta-D-galactosaminylproteoglycan | cytosol | 2.4.1.175 | - | -
rxn09340: UDP-N-acetyl-D-galactosamine pyrophosphohydrolase (periplasm) | H2O + UDP-N-acetyl-D-galactosamine -> UMP + N-Acetyl-D-galactosamine 1-phosphate | cytosol | 3.6.1.45 | - | -
rxn03902: UDPMurAc(oyl-L-Ala-D-gamma-Glu-L-Lys-D-Ala-D-Ala):undecaprenyl- | Undecaprenylphosphate + UDP-N-acetylmuramoyl-L-alanyl-D-glutamyl-L-lysyl-D-alanyl-D-alanine <-> UMP + N-acetylmuramoyl-L-alanyl-D-glutamyl-L-lysyl-D-alanyl-D-alanine-diphosphoundecaprenol | cytosol | 2.7.8.13 | - | -
rxn03405: UDP-N-acetylglucosamine-N-acetylmuramyl-(pentapeptide)pyrophosphoryl-undecaprenol N-acetylglucosamine transferase | UDP-N-acetylglucosamine + N-acetylmuramoyl-L-alanyl-D-glutamyl-L-lysyl-D-alanyl-D-alanine-diphosphoundecaprenol <-> UDP + Undecaprenyl-diphospho-N-acetylmuramoyl-(N-acetylglucosamine)-L-alanyl-D-glutamyl-L-lysyl-D-alanyl-D-alanine | cytosol | 2.4.1.227 | - | -
rxn03406: Undecaprenyl-diphospho-N-acetylmuramoyl-(N-acetylglucosamine)- | ATP + NH3 + Undecaprenyl-diphospho-N-acetylmuramoyl-(N-acetylglucosamine)-L-alanyl-D-glutamyl-L-lysyl-D-alanyl-D-alanine -> ADP + Phosphate + H+ + Undecaprenyl-diphospho-N-acetylmuramoyl-(N-acetylglucosamine)-L-alanyl-D-glutaminyl-L-lysyl-D-alanyl-D-alanine | cytosol | 6.3.1.2 | - | -
rxn06836: L-Alanyl-tRNA:UDP-N-acetylmuramoyl-L-alanyl-D-glutamyl-L-lysyl-D- | Undecaprenyl-diphospho-N-acetylmuramoyl-(N-acetylglucosamine)-L-alanyl-D-glutaminyl-L-lysyl-D-alanyl-D-alanine + 5 Glycyl-tRNA(Gly) -> 5 H+ + Undecaprenyl-diphospho-N-acetylmuramoyl-(N-acetylglucosamine)-L- alanyl-D-glutaminyl-L-lysyl-(glycyl)5-D-alanyl-D-alanine + 5 tRNA(Gly) | cytosol | 2.3.2.10 | - | -
rxn06837: L-Alanyl-tRNA:UDP-N-acetylmuramoyl-L-alanyl-D-glutamyl-L-lysyl-D- | 4 H+ + Undecaprenyl-diphospho-N-acetylmuramoyl-(N-acetylglucosamine)-L- alanyl-D-isoglutaminyl-L-lysyl-(glycyl)5-D-alanyl-D-alanine + 5 tRNA(Gly) -> Undecaprenyl-diphospho-N-acetylmuramoyl-(N-acetylglucosamine)-L-alanyl-D-isoglutaminyl-L-lysyl-D-alanyl-D-alanine + 5 Glycyl-tRNA(Gly) | cytosol | 2.3.2.10 | - | -
rxn06838: L-Alanyl-tRNA:UDP-N-acetylmuramoyl-L-alanyl-D-glutamyl-L-lysyl-D- | Undecaprenyl-diphospho-N-acetylmuramoyl-(N-acetylglucosamine)-L-alanyl-D-glutaminyl-meso-2,6-diaminopimeloyl-D-alanyl-D-alanine + 5 Glycyl-tRNA(Gly) -> 5 H+ + Undecaprenyl-diphospho-N-acetylmuramoyl-(N-acetylglucosamine)-L- alanyl-D-glutaminyl-meso-2,6-diaminopimeloyl-(glycyl)5-D-alanyl-D- alanine + 5 tRNA(Gly) | cytosol | 2.3.2.10 | - | -
rxn08035: N-acetyl-D-galactosamine 1-phosphatase (periplasm) | H2O + N-Acetyl-D-galactosamine 1-phosphate -> Phosphate + H+ + N-Acetyl-D-chondrosamine | cytosol | 3.1.3.10 | - | -
rxn09614: mevalonate kinase (utp) | UTP + Mevalonic acid -> UDP + 5-phosphomevalonate | cytosol | 2.7.1.36 | - | -
rxn01346: CTP:Sedoheptulose 7-phosphate 1-phosphotransferase | CTP + Sedoheptulose7-phosphate -> CDP + Sedoheptulose 1,7-bisphosphate | cytosol | 2.7.1.11 | - | -
rxn08306: CDP-diacylglycerol synthetase (n-C12:0) | CTP + 1,2-didodecanoyl-sn-glycerol 3-phosphate <-> PPi + CDP-1,2-didodecanoylglycerol | cytosol | 2.7.7.41 | - | -
rxn09205: Phosphatidylserine syntase (n-C12:0) | L-Serine + CDP-1,2-didodecanoylglycerol -> CMP + H+ + phosphatidylserine didodecanoyl | cytosol | 2.7.8.8 | - | -
rxn09197: Phosphatidylserine decarboxylase (n-C12:0) | 2 H+ + phosphatidylserine didodecanoyl <-> CO2 + phosphatidylethanolamine didodecanoyl | cytosol | 4.1.1.65 | - | -
rxn09130: Phospholipase A1 (phosphatidylethanolamine, n-C12:0) (periplasm) | H2O + phosphatidylethanolamine didodecanoyl -> H+ + ddca + 2-Acyl-sn-glycero-3-phosphoethanolamine dodecanoyl | cytosol | 3.1.1.32 | - | -
rxn07946: 2-acyl-glycerophospho-ethanolamine acyltransferase (n-C12:0) | ATP + H+ + ddca + 2-Acyl-sn-glycero-3-phosphoethanolamine dodecanoyl -> PPi + AMP + phosphatidylethanolamine didodecanoyl | cytosol | 2.3.1.40 | - | -
rxn09151: Phospholipase A2 (phosphatidylethanolamine, n-C12:0) (periplasm) | H2O + phosphatidylethanolamine didodecanoyl -> H+ + ddca + 1-Acyl-sn-glycero-3-phosphoethanolamine dodecanoyl | cytosol | 3.1.1.4 | - | -
rxn07960: 2-acyl-glycerophospho-glycerol acyltransferase (n-C12:0) | ATP + H+ + ddca + 2-Acyl-sn-glycero-3-phosphoglycerol dodecanoyl -> PPi + AMP + Phosphatidylglycerol didodecanoyl | cytosol | 2.3.1.40 | - | -
rxn09137: Phospholipase A1 (phosphatidylglycerol, n-C12:0) (periplasm) | H2O + Phosphatidylglycerol didodecanoyl -> H+ + ddca + 2-Acyl-sn-glycero-3-phosphoglycerol dodecanoyl | cytosol | 3.1.1.32 | - | -
rxn08020: acyl-[acyl-carrier-protein] synthetase  (n-C12:0) | ATP + H+ + ddca + ACP <-> PPi + AMP + Dodecanoyl-ACP | cytosol | 6.2.1.20 | - | -
rxn08449: fatty-acid-CoA ligase (dodecanoate transport via vectoral Co-A coupling) | ATP + CoA + H+ + ddca -> PPi + AMP + Lauroyl-CoA | cytosol | 6.2.1.3 | - | -
rxn08845: Lysophospholipase L2 (2-acylglycerophosphoglycerol, n-C12:0) | H2O + 2-Acyl-sn-glycero-3-phosphoglycerol dodecanoyl -> H+ + ddca + Glycerophosphoglycerol | cytosol | 3.1.1.5 | - | -
rxn08669: Glycerophosphodiester phosphodiesterase (Glycerophosphoglycerol) | H2O + Glycerophosphoglycerol -> Glycerol-3-phosphate + Glycerol | cytosol | 3.1.4.46 | - | -
rxn09158: Phospholipase A2 (phosphatidylglycerol, n-C12:0) (periplasm) | H2O + Phosphatidylglycerol didodecanoyl -> H+ + ddca + 1-Acyl-sn-glycero-3-phosphoglycerol dodecanoyl | cytosol | 3.1.1.4 | - | -
rxn08810: Lysophospholipase L1 (2-acylglycerophosphoglycerol, n-C12:0) (periplasm) | H2O + 1-Acyl-sn-glycero-3-phosphoglycerol dodecanoyl -> H+ + ddca + Glycerophosphoglycerol | cytosol | 3.1.1.5 | - | -
rxn08803: Lysophospholipase L1 (2-acylglycerophosphoethanolamine, n-C12:0) (periplasm) | H2O + 1-Acyl-sn-glycero-3-phosphoethanolamine dodecanoyl -> H+ + Glycerophosphoethanolamine + ddca | cytosol | 3.1.1.5 | - | -
rxn08838: Lysophospholipase L2 (2-acylglycerophosphoethanolamine, n-C12:0) | H2O + 2-Acyl-sn-glycero-3-phosphoethanolamine dodecanoyl -> H+ + Glycerophosphoethanolamine + ddca | cytosol | 3.1.1.5 | - | -
rxn08307: CDP-diacylglycerol synthetase (n-C14:0) | CTP + 1,2-ditetradecanoyl-sn-glycerol 3-phosphate <-> PPi + CDP-1,2-ditetradecanoylglycerol | cytosol | 2.7.7.41 | - | -
rxn09206: Phosphatidylserine syntase (n-C14:0) | L-Serine + CDP-1,2-ditetradecanoylglycerol -> CMP + H+ + phosphatidylserine ditetradecanoyl | cytosol | 2.7.8.8 | - | -
rxn09198: Phosphatidylserine decarboxylase (n-C14:0) | 2 H+ + phosphatidylserine ditetradecanoyl <-> CO2 + phosphatidylethanolamine ditetradecanoyl | cytosol | 4.1.1.65 | - | -
rxn09131: Phospholipase A1 (phosphatidylethanolamine, n-C14:0) (periplasm) | H2O + phosphatidylethanolamine ditetradecanoyl -> H+ + Myristic acid + 2-Acyl-sn-glycero-3-phosphoethanolamine tetradecanoyl | cytosol | 3.1.1.32 | - | -
rxn07947: 2-acyl-glycerophospho-ethanolamine acyltransferase (n-C14:0) | ATP + H+ + Myristic acid + 2-Acyl-sn-glycero-3-phosphoethanolamine tetradecanoyl -> PPi + AMP + phosphatidylethanolamine ditetradecanoyl | cytosol | 2.3.1.40 | - | -
rxn09152: Phospholipase A2 (phosphatidylethanolamine, n-C14:0) (periplasm) | H2O + phosphatidylethanolamine ditetradecanoyl -> H+ + Myristic acid + 1-Acyl-sn-glycero-3-phosphoethanolamine tetradecanoyl | cytosol | 3.1.1.4 | - | -
rxn07961: 2-acyl-glycerophospho-glycerol acyltransferase (n-C14:0) | ATP + H+ + Myristic acid + 2-Acyl-sn-glycero-3-phosphoglycerol tetradecanoyl -> PPi + AMP + Phosphatidylglycerol ditetradecanoyl | cytosol | 2.3.1.40 | - | -
rxn09138: Phospholipase A1 (phosphatidylglycerol, n-C14:0) (periplasm) | H2O + Phosphatidylglycerol ditetradecanoyl -> H+ + Myristic acid + 2-Acyl-sn-glycero-3-phosphoglycerol tetradecanoyl | cytosol | 3.1.1.32 | - | -
rxn08014: acyl-[acyl-carrier-protein] synthetase (n-C14:0) | ATP + H+ + Myristic acid + ACP <-> PPi + AMP + Myristoyl-ACP | cytosol | 6.2.1.20 | - | -
rxn08846: Lysophospholipase L2 (2-acylglycerophosphoglycerol, n-C14:0) | H2O + 2-Acyl-sn-glycero-3-phosphoglycerol tetradecanoyl -> H+ + Glycerophosphoglycerol + Myristic acid | cytosol | 3.1.1.5 | - | -
rxn09159: Phospholipase A2 (phosphatidylglycerol, n-C14:0) (periplasm) | H2O + Phosphatidylglycerol ditetradecanoyl -> H+ + Myristic acid + 1-Acyl-sn-glycero-3-phosphoglycerol tetradecanoyl | cytosol | 3.1.1.4 | - | -
rxn08811: Lysophospholipase L1 (2-acylglycerophosphoglycerol, n-C14:0) (periplasm) | H2O + 1-Acyl-sn-glycero-3-phosphoglycerol tetradecanoyl -> H+ + Glycerophosphoglycerol + Myristic acid | cytosol | 3.1.1.5 | - | -
rxn08804: Lysophospholipase L1 (2-acylglycerophosphoethanolamine, n-C14:0) (periplasm) | H2O + 1-Acyl-sn-glycero-3-phosphoethanolamine tetradecanoyl -> H+ + Glycerophosphoethanolamine + Myristic acid | cytosol | 3.1.1.5 | - | -
rxn08839: Lysophospholipase L2 (2-acylglycerophosphoethanolamine, n-C14:0) | H2O + 2-Acyl-sn-glycero-3-phosphoethanolamine tetradecanoyl -> H+ + Glycerophosphoethanolamine + Myristic acid | cytosol | 3.1.1.5 | - | -
rxn08308: CDP-diacylglycerol synthetase (n-C14:1) | CTP + 1,2-ditetradec-7-enoyl-sn-glycerol 3-phosphate <-> PPi + CDP-1,2-ditetradec-7-enoylglycerol | cytosol | 2.7.7.41 | - | -
rxn09207: Phosphatidylserine syntase (n-C14:1) | L-Serine + CDP-1,2-ditetradec-7-enoylglycerol -> CMP + H+ + phosphatidylserine ditetradec-7-enoyl | cytosol | 2.7.8.8 | - | -
rxn09199: Phosphatidylserine decarboxylase (n-C14:1) | 2 H+ + phosphatidylserine ditetradec-7-enoyl <-> CO2 + phosphatidylethanolamine ditetradec-7-enoyl | cytosol | 4.1.1.65 | - | -
rxn09132: Phospholipase A1 (phosphatidylethanolamine, n-C14:1) (periplasm) | H2O + phosphatidylethanolamine ditetradec-7-enoyl -> H+ + tetradecenoate + 2-Acyl-sn-glycero-3-phosphoethanolamine tetradec-7-enoyl | cytosol | 3.1.1.32 | - | -
rxn07948: 2-acyl-glycerophospho-ethanolamine acyltransferase (n-C14:1) | ATP + H+ + tetradecenoate + 2-Acyl-sn-glycero-3-phosphoethanolamine tetradec-7-enoyl -> PPi + AMP + phosphatidylethanolamine ditetradec-7-enoyl | cytosol | 2.3.1.40 | - | -
rxn09153: Phospholipase A2 (phosphatidylethanolamine, n-C14:1) (periplasm) | H2O + phosphatidylethanolamine ditetradec-7-enoyl -> H+ + tetradecenoate + 1-Acyl-sn-glycero-3-phosphoethanolamine tetradec-7-enoyl | cytosol | 3.1.1.4 | - | -
rxn07962: 2-acyl-glycerophospho-glycerol acyltransferase (n-C14:1) | ATP + H+ + tetradecenoate + 2-Acyl-sn-glycero-3-phosphoglycerol tetradec-7-enoyl -> PPi + AMP + Phosphatidylglycerol ditetradec-7-enoyl | cytosol | 2.3.1.40 | - | -
rxn09139: Phospholipase A1 (phosphatidylglycerol, n-C14:1) (periplasm) | H2O + Phosphatidylglycerol ditetradec-7-enoyl -> H+ + tetradecenoate + 2-Acyl-sn-glycero-3-phosphoglycerol tetradec-7-enoyl | cytosol | 3.1.1.32 | - | -
rxn08015: acyl-[acyl-carrier-protein] synthetase  (n-C14:1) | ATP + H+ + ACP + tetradecenoate <-> PPi + AMP + Tetradecenoyl-ACP | cytosol | 6.2.1.20 | - | -
rxn08451: fatty-acid-CoA ligase (tetradecenoate transport via vectoral Co-A coupling) | ATP + CoA + H+ + tetradecenoate -> PPi + AMP + Tetradecenoyl-CoA | cytosol | 6.2.1.3 | - | -
rxn08847: Lysophospholipase L2 (2-acylglycerophosphoglycerol, n-C14:1) | H2O + 2-Acyl-sn-glycero-3-phosphoglycerol tetradec-7-enoyl -> H+ + Glycerophosphoglycerol + tetradecenoate | cytosol | 3.1.1.5 | - | -
rxn09160: Phospholipase A2 (phosphatidylglycerol, n-C14:1) (periplasm) | H2O + Phosphatidylglycerol ditetradec-7-enoyl -> H+ + tetradecenoate + 1-Acyl-sn-glycero-3-phosphoglycerol tetradec-7-enoyl | cytosol | 3.1.1.4 | - | -
rxn08812: Lysophospholipase L1 (2-acylglycerophosphoglycerol, n-C14:1) (periplasm) | H2O + 1-Acyl-sn-glycero-3-phosphoglycerol tetradec-7-enoyl -> H+ + Glycerophosphoglycerol + tetradecenoate | cytosol | 3.1.1.5 | - | -
rxn08805: Lysophospholipase L1 (2-acylglycerophosphoethanolamine, n-C14:1) (periplasm) | H2O + 1-Acyl-sn-glycero-3-phosphoethanolamine tetradec-7-enoyl -> H+ + Glycerophosphoethanolamine + tetradecenoate | cytosol | 3.1.1.5 | - | -
rxn08840: Lysophospholipase L2 (2-acylglycerophosphoethanolamine, n-C14:1) | H2O + 2-Acyl-sn-glycero-3-phosphoethanolamine tetradec-7-enoyl -> H+ + Glycerophosphoethanolamine + tetradecenoate | cytosol | 3.1.1.5 | - | -
rxn08309: CDP-diacylglycerol synthetase (n-C16:0) | CTP + 1,2-dihexadecanoyl-sn-glycerol 3-phosphate <-> PPi + CDP-1,2-dihexadecanoylglycerol | cytosol | 2.7.7.41 | - | -
rxn09208: Phosphatidylserine syntase (n-C16:0) | L-Serine + CDP-1,2-dihexadecanoylglycerol -> CMP + H+ + phosphatidylserine dihexadecanoyl | cytosol | 2.7.8.8 | - | -
rxn09200: Phosphatidylserine decarboxylase (n-C16:0) | 2 H+ + phosphatidylserine dihexadecanoyl <-> CO2 + phosphatidylethanolamine dihexadecanoyl | cytosol | 4.1.1.65 | - | -
rxn09133: Phospholipase A1 (phosphatidylethanolamine, n-C16:0) (periplasm) | H2O + phosphatidylethanolamine dihexadecanoyl -> H+ + Palmitate + 2-Acyl-sn-glycero-3-phosphoethanolamine (n-C16:0) | cytosol | 3.1.1.32 | - | -
rxn07949: 2-acyl-glycerophospho-ethanolamine acyltransferase (n-C16:0) | ATP + H+ + Palmitate + 2-Acyl-sn-glycero-3-phosphoethanolamine (n-C16:0) -> PPi + AMP + phosphatidylethanolamine dihexadecanoyl | cytosol | 2.3.1.40 | - | -
rxn09154: Phospholipase A2 (phosphatidylethanolamine, n-C16:0) (periplasm) | H2O + phosphatidylethanolamine dihexadecanoyl -> H+ + Palmitate + 1-Acyl-sn-glycero-3-phosphoethanolamine hexadecanoyl | cytosol | 3.1.1.4 | - | -
rxn07963: 2-acyl-glycerophospho-glycerol acyltransferase (n-C16:0) | ATP + H+ + Palmitate + 2-Acyl-sn-glycero-3-phosphoglycerol hexadecanoyl -> PPi + AMP + Phosphatidylglycerol dihexadecanoyl | cytosol | 2.3.1.40 | - | -
rxn09140: Phospholipase A1 (phosphatidylglycerol, n-C16:0) (periplasm) | H2O + Phosphatidylglycerol dihexadecanoyl -> H+ + Palmitate + 2-Acyl-sn-glycero-3-phosphoglycerol hexadecanoyl | cytosol | 3.1.1.32 | - | -
rxn08016: acyl-[acyl-carrier-protein] synthetase  (n-C16:0) | ATP + H+ + Palmitate + ACP <-> PPi + AMP + Palmitoyl-ACP | cytosol | 6.2.1.20 | - | -
rxn08848: Lysophospholipase L2 (2-acylglycerophosphoglycerol, n-C16:0) | H2O + 2-Acyl-sn-glycero-3-phosphoglycerol hexadecanoyl -> H+ + Palmitate + Glycerophosphoglycerol | cytosol | 3.1.1.5 | - | -
rxn09161: Phospholipase A2 (phosphatidylglycerol, n-C16:0) (periplasm) | H2O + Phosphatidylglycerol dihexadecanoyl -> H+ + Palmitate + 1-Acyl-sn-glycero-3-phosphoglycerol hexadecanoyl | cytosol | 3.1.1.4 | - | -
rxn08813: Lysophospholipase L1 (2-acylglycerophosphoglycerol, n-C16:0) (periplasm) | H2O + 1-Acyl-sn-glycero-3-phosphoglycerol hexadecanoyl -> H+ + Palmitate + Glycerophosphoglycerol | cytosol | 3.1.1.5 | - | -
rxn08806: Lysophospholipase L1 (2-acylglycerophosphoethanolamine, n-C16:0) (periplasm) | H2O + 1-Acyl-sn-glycero-3-phosphoethanolamine hexadecanoyl -> H+ + Palmitate + Glycerophosphoethanolamine | cytosol | 3.1.1.5 | - | -
rxn08841: Lysophospholipase L2 (2-acylglycerophosphoethanolamine, n-C16:0) | H2O + 2-Acyl-sn-glycero-3-phosphoethanolamine (n-C16:0) -> H+ + Palmitate + Glycerophosphoethanolamine | cytosol | 3.1.1.5 | - | -
rxn08310: CDP-diacylglycerol synthetase (n-C16:1) | CTP + 1,2-dihexadec-9-enoyl-sn-glycerol 3-phosphate <-> PPi + CDP-1,2-dihexadec-9-enoylglycerol | cytosol | 2.7.7.41 | - | -
rxn09209: Phosphatidylserine syntase (n-C16:1) | L-Serine + CDP-1,2-dihexadec-9-enoylglycerol -> CMP + H+ + phosphatidylserine dihexadec-9-enoyl | cytosol | 2.7.8.8 | - | -
rxn09201: Phosphatidylserine decarboxylase (n-C16:1) | 2 H+ + phosphatidylserine dihexadec-9-enoyl <-> CO2 + phosphatidylethanolamine dihexadec-9enoyl | cytosol | 4.1.1.65 | - | -
rxn08206: cyclopropane fatty acid synthase (Phosphatidylethanolamine, n-C16:0) | 2 S-Adenosyl-L-methionine + phosphatidylethanolamine dihexadec-9enoyl -> 2 S-Adenosyl-homocysteine + 3 H+ + cyclopropane phosphatidylethanolamine dihexadec-9,10-cyclo-anoyl | cytosol | 2.1.1.79 | - | -
rxn09134: Phospholipase A1 (phosphatidylethanolamine, n-C16:1) (periplasm) | H2O + phosphatidylethanolamine dihexadec-9enoyl -> H+ + hexadecenoate + 2-Acyl-sn-glycero-3-phosphoethanolamine hexadec-9-enoyl | cytosol | 3.1.1.32 | - | -
rxn07950: 2-acyl-glycerophospho-ethanolamine acyltransferase (n-C16:1) | ATP + H+ + hexadecenoate + 2-Acyl-sn-glycero-3-phosphoethanolamine hexadec-9-enoyl -> PPi + AMP + phosphatidylethanolamine dihexadec-9enoyl | cytosol | 2.3.1.40 | - | -
rxn09155: Phospholipase A2 (phosphatidylethanolamine, n-C16:1) (periplasm) | H2O + phosphatidylethanolamine dihexadec-9enoyl -> H+ + hexadecenoate + 1-Acyl-sn-glycero-3-phosphoethanolamine hexadec-9-enoyl | cytosol | 3.1.1.4 | - | -
rxn07964: 2-acyl-glycerophospho-glycerol acyltransferase (n-C16:1) | ATP + H+ + hexadecenoate + 2-Acyl-sn-glycero-3-phosphoglycerol hexadec-9-enoyl -> PPi + AMP + Phosphatidylglycerol dihexadec-9-enoyl | cytosol | 2.3.1.40 | - | -
rxn08207: cyclopropane fatty acid synthase (Phosphatidylglycerol, n-C16:0) | 2 S-Adenosyl-L-methionine + Phosphatidylglycerol dihexadec-9-enoyl -> 2 S-Adenosyl-homocysteine + 2 H+ + cyclopropane phosphatidylglycerol dihexadec-9,10-cyclo-anoyl | cytosol | 2.1.1.79 | - | -
rxn09141: Phospholipase A1 (phosphatidylglycerol, n-C16:1) (periplasm) | H2O + Phosphatidylglycerol dihexadec-9-enoyl -> H+ + hexadecenoate + 2-Acyl-sn-glycero-3-phosphoglycerol hexadec-9-enoyl | cytosol | 3.1.1.32 | - | -
rxn08017: acyl-[acyl-carrier-protein] synthetase  (n-C16:1) | ATP + H+ + ACP + hexadecenoate <-> PPi + AMP + Hexadecenoyl-ACP | cytosol | 6.2.1.20 | - | -
rxn08453: fatty-acid-CoA ligase (hexadecenoate transport via vectoral Co-A coupling) | ATP + CoA + H+ + hexadecenoate -> PPi + AMP + Hexadecenoyl-CoA | cytosol | 6.2.1.3 | - | -
rxn08849: Lysophospholipase L2 (2-acylglycerophosphoglycerol, n-C16:1) | H2O + 2-Acyl-sn-glycero-3-phosphoglycerol hexadec-9-enoyl -> H+ + Glycerophosphoglycerol + hexadecenoate | cytosol | 3.1.1.5 | - | -
rxn09162: Phospholipase A2 (phosphatidylglycerol, n-C16:1) (periplasm) | H2O + Phosphatidylglycerol dihexadec-9-enoyl -> H+ + hexadecenoate + 1-Acyl-sn-glycero-3-phosphoglycerol hexadec-9-enoyl | cytosol | 3.1.1.4 | - | -
rxn08814: Lysophospholipase L1 (2-acylglycerophosphoglycerol, n-C16:1) (periplasm) | H2O + 1-Acyl-sn-glycero-3-phosphoglycerol hexadec-9-enoyl -> H+ + Glycerophosphoglycerol + hexadecenoate | cytosol | 3.1.1.5 | - | -
rxn08807: Lysophospholipase L1 (2-acylglycerophosphoethanolamine, n-C16:1) (periplasm) | H2O + 1-Acyl-sn-glycero-3-phosphoethanolamine hexadec-9-enoyl -> H+ + Glycerophosphoethanolamine + hexadecenoate | cytosol | 3.1.1.5 | - | -
rxn08842: Lysophospholipase L2 (2-acylglycerophosphoethanolamine, n-C16:1) | H2O + 2-Acyl-sn-glycero-3-phosphoethanolamine hexadec-9-enoyl -> H+ + Glycerophosphoethanolamine + hexadecenoate | cytosol | 3.1.1.5 | - | -
rxn08311: CDP-diacylglycerol synthetase (n-C18:0) | CTP + 1,2-dioctadecanoyl-sn-glycerol 3-phosphate <-> PPi + CDP-1,2-dioctadecanoylglycerol | cytosol | 2.7.7.41 | - | -